Clusters of the STRING functional association network
Organism: Galdieria sulphuraria

Fatty acid biosynthesis, and Short-chain dehydrogenase/reductase, conserved site: Gasu_60850, Gasu_56930, Gasu_47760, Gasu_16890, Gasu_17480, Gasu_14230, Gasu_09280, Gasu_00730, Gasu_34350, Gasu_51490, Gasu_27130, Gasu_27510, Gasu_24850, Gasu_25780, Gasu_20500, Gasu_08550
Fatty acid biosynthesis, and PAP2 superfamily: Gasu_60850, Gasu_47760, Gasu_17480, Gasu_14230, Gasu_09280, Gasu_00730, Gasu_34350, Gasu_51490, Gasu_27510, Gasu_08550
Biotin metabolism: Gasu_60850, Gasu_47760, Gasu_14230, Gasu_00730, Gasu_08550
Mixed, incl. Organellar ribosome, and Ribosomal protein L22/L17: Gasu_57560, Gasu_49500, Gasu_45970, Gasu_00820, Gasu_11910, Gasu_40370, Gasu_32330, Gasu_06950, Gasu_51000, Gasu_46370, Gasu_41510, Gasu_27370, Gasu_23320, Gasu_19820
Peptidase M28, and ATP12 chaperone protein: Gasu_62560, Gasu_47080, Gasu_57200, Gasu_19460, Gasu_39180
Mixed, incl. Depolymerisation of the Nuclear Lamina, and Phosphatidylinositol transfer activity: Gasu_59160, Gasu_27740, Gasu_20060, Gasu_64050, Gasu_58160, Gasu_42980, Gasu_34300, Gasu_31730, Gasu_30370, Gasu_19390, Gasu_17360, Gasu_05540
Dullard phosphatase domain, eukaryotic, and DEP domain: Gasu_27740, Gasu_42980, Gasu_30370, Gasu_19390, Gasu_05540
Mixed, incl. Ribosomal protein L13, and Ribosomal protein L22/L17: Gasu_49500, Gasu_45970, Gasu_32330, Gasu_41510, Gasu_27370, Gasu_23320
Photosynthesis, and Regulator of chromosome condensation 1/beta-lactamase-inhibitor protein II: psbM, psbA, psbB, psbQ, psaB, psaD, psaF, Gasu_49410, Gasu_34320, Gasu_40150, PsaA, Gasu_33970, Gasu_25890, Gasu_26220, Gasu_64040, Gasu_44000, Gasu_40170, ycf3, Gasu_40670, Gasu_35600, Gasu_23310, Gasu_13510, Gasu_64510, Gasu_01150, Gasu_42970, Gasu_43160, Gasu_40680, Gasu_40440, Gasu_34610, Gasu_23840
Photosynthesis, and Multifunctional anion exchangers: psbM, psbA, psbB, psbQ, psaB, psaD, psaF, Gasu_49410, Gasu_34320, Gasu_40150, PsaA, Gasu_44000, Gasu_40170, ycf3, Gasu_40670, Gasu_35600, Gasu_23310, Gasu_64510, Gasu_42970, Gasu_40680, Gasu_40440, Gasu_34610, Gasu_23840
Photosynthesis, and Tyrosine phosphatase family: psbM, psbA, psbB, psbQ, psaB, psaD, psaF, Gasu_40150, PsaA, Gasu_40170, ycf3, Gasu_40670, Gasu_35600, Gasu_64510, Gasu_42970, Gasu_40680, Gasu_40440, Gasu_34610
Photosystem I, and Photosystem II: psbA, psbB, psaB, psaD, psaF, Gasu_40150, PsaA, Gasu_40170, ycf3, Gasu_40670, Gasu_42970, Gasu_40680, Gasu_40440
Photosystem II, and Photosystem I: psbA, psbB, psaB, Gasu_40150, ycf3, Gasu_40680
Photosystem I reaction center, and Photosynthesis, light harvesting: psaD, psaF, Gasu_40170, Gasu_40670, Gasu_42970
Multifunctional anion exchangers, and Viral envelope protein: Gasu_49410, Gasu_34320, Gasu_44000, Gasu_23310, Gasu_23840
Regulator of chromosome condensation (RCC1) repeat: Gasu_25890, Gasu_64040, Gasu_13510, Gasu_01150, Gasu_43160
Mixed, incl. Amino acid transporter, transmembrane domain, and MTOR signalling: Gasu_65510, Gasu_46010, Gasu_39030, Gasu_35410, Gasu_17950, Gasu_15730, Gasu_16690, Gasu_09550, Gasu_05610, Gasu_06650, Gasu_02420, Gasu_51150, Gasu_35670, Gasu_22970, Gasu_04610, Gasu_65320, Gasu_58950, Gasu_56710, Gasu_56350, Gasu_52300, Gasu_45890, Gasu_43870, Gasu_42670, Gasu_29330, Gasu_19710, Gasu_20030, Gasu_15260, Gasu_09610, Gasu_09690, Gasu_66110, Gasu_00050, Gasu_62620, Gasu_00740, Gasu_54940, Gasu_54020, Gasu_51800, Gasu_50600, Gasu_49920, Gasu_45660, Gasu_41730, Gasu_38560, Gasu_38390, Gasu_36420, Gasu_30650, Gasu_27720, Gasu_26430, Gasu_26910, Gasu_23000, Gasu_19520, Gasu_20040, Gasu_18300, Gasu_19600, Gasu_16530, Gasu_14420, Gasu_13570, Gasu_05080, Gasu_04410, Gasu_01170
Mixed, incl. MTOR signalling, and Regulation of TOR signaling: Gasu_65510, Gasu_39030, Gasu_35410, Gasu_17950, Gasu_16690, Gasu_09550, Gasu_05610, Gasu_06650, Gasu_35670, Gasu_04610, Gasu_58950, Gasu_56710, Gasu_56350, Gasu_43870, Gasu_29330, Gasu_20030, Gasu_15260, Gasu_09610, Gasu_09690, Gasu_66110, Gasu_00740, Gasu_54940, Gasu_51800, Gasu_50600, Gasu_45660, Gasu_41730, Gasu_38560, Gasu_30650, Gasu_27720, Gasu_26430, Gasu_26910, Gasu_23000, Gasu_19520, Gasu_18300, Gasu_19600, Gasu_16530, Gasu_14420, Gasu_13570, Gasu_05080, Gasu_04410
Amino acids regulate mTORC1, and Serine/Threonine Kinase AGC, catalytic domain: Gasu_39030, Gasu_16690, Gasu_09550, Gasu_04610, Gasu_58950, Gasu_56350, Gasu_43870, Gasu_20030, Gasu_09690, Gasu_66110, Gasu_00740, Gasu_54940, Gasu_51800, Gasu_50600, Gasu_45660, Gasu_38560, Gasu_27720, Gasu_26430, Gasu_23000, Gasu_18300, Gasu_19600, Gasu_16530, Gasu_14420, Gasu_13570, Gasu_04410
mTORC1-mediated signalling, and Serine/Threonine Kinase AGC, catalytic domain: Gasu_39030, Gasu_16690, Gasu_09550, Gasu_56350, Gasu_66110, Gasu_00740, Gasu_54940, Gasu_50600, Gasu_45660, Gasu_38560, Gasu_26430, Gasu_18300, Gasu_19600, Gasu_16530, Gasu_14420, Gasu_13570, Gasu_04410
mTORC1-mediated signalling, and Rapamycin binding domain: Gasu_39030, Gasu_56350, Gasu_66110, Gasu_00740, Gasu_54940, Gasu_50600, Gasu_38560, Gasu_26430, Gasu_18300, Gasu_19600, Gasu_16530, Gasu_04410
Autophagy - other: Gasu_39030, Gasu_00740, Gasu_50600, Gasu_26430, Gasu_04410
Gtr1/RagA G protein, and Regulation of growth: Gasu_56350, Gasu_66110, Gasu_54940, Gasu_38560, Gasu_19600
Organellar ribosome, and rRNA binding: Gasu_57560, Gasu_00820, Gasu_11910, Gasu_06950, Gasu_51000, Gasu_46370
Regulation of TOR signaling: Gasu_04610, Gasu_58950, Gasu_20030, Gasu_27720, Gasu_23000
Mixed, incl. Nucleotide-activated protein kinase complex, and AMP binding: Gasu_65510, Gasu_17950, Gasu_05610, Gasu_35670, Gasu_56710, Gasu_29330, Gasu_09610, Gasu_41730, Gasu_30650, Gasu_26910, Gasu_19520, Gasu_05080
Mixed, incl. AMP binding, and KA1 domain/Ssp2, C-terminal: Gasu_17950, Gasu_56710, Gasu_30650, Gasu_26910, Gasu_19520, Gasu_05080
Amino acid transporter, transmembrane domain: Gasu_15730, Gasu_65320, Gasu_45890, Gasu_42670, Gasu_19710, Gasu_00050, Gasu_62620, Gasu_54020, Gasu_49920, Gasu_38390, Gasu_36420, Gasu_20040, Gasu_01170
Amino acid transporter, transmembrane domain: Gasu_15730, Gasu_65320, Gasu_45890, Gasu_42670, Gasu_62620, Gasu_49920, Gasu_36420
Transmembrane amino acid transporter protein: Gasu_19710, Gasu_00050, Gasu_54020, Gasu_20040, Gasu_01170
HIT domain, and SprT-like: Gasu_46520, Gasu_18530, Gasu_44050, Gasu_34150, Gasu_14460
Pentose phosphate pathway, and Glucose metabolic process: Gasu_55180, Gasu_51920, Gasu_43900, Gasu_34520, Gasu_33590, Gasu_29840, Gasu_26320, Gasu_20900, Gasu_20100, Gasu_18200, Gasu_15770, Gasu_13870, Gasu_01050, Gasu_02220, Gasu_55050, Gasu_51810, Gasu_42750, Gasu_21490, Gasu_20090, Gasu_04100, Gasu_04650, Gasu_03140, Gasu_00270, Gasu_00860, Gasu_60050, Gasu_59200, Gasu_54930, Gasu_54210, Gasu_51780, Gasu_46540, Gasu_37650, Gasu_04750, Gasu_63700, Gasu_01610, Gasu_60820, Gasu_46280, Gasu_44510, Gasu_43210, Gasu_29160, Gasu_28550, Gasu_24580, Gasu_21800, Gasu_14260, Gasu_11820, Gasu_11510, Gasu_08170, Gasu_02740, Gasu_00840, Gasu_02840, Gasu_48130
Pentose phosphate pathway, and Glucose metabolic process: Gasu_55180, Gasu_51920, Gasu_34520, Gasu_33590, Gasu_29840, Gasu_20900, Gasu_20100, Gasu_13870, Gasu_01050, Gasu_02220, Gasu_55050, Gasu_51810, Gasu_21490, Gasu_20090, Gasu_04650, Gasu_03140, Gasu_00270, Gasu_60050, Gasu_59200, Gasu_54930, Gasu_54210, Gasu_04750, Gasu_63700, Gasu_01610, Gasu_60820, Gasu_44510, Gasu_43210, Gasu_29160, Gasu_24580, Gasu_21800, Gasu_00840, Gasu_48130
Fructose and mannose metabolism, and Phosphoglucose isomerase: Gasu_33590, Gasu_20900, Gasu_20100, Gasu_13870, Gasu_02220, Gasu_55050, Gasu_21490, Gasu_20090, Gasu_03140, Gasu_60050, Gasu_54930, Gasu_54210, Gasu_01610, Gasu_44510, Gasu_29160, Gasu_24580, Gasu_21800
Fructose 6-phosphate metabolic process: Gasu_33590, Gasu_02220, Gasu_03140, Gasu_54930, Gasu_54210, Gasu_21800
Phosphoglucose isomerase, and Insulin effects increased synthesis of Xylulose-5-Phosphate: Gasu_20100, Gasu_55050, Gasu_21490, Gasu_20090, Gasu_24580
Carbon fixation in photosynthetic organisms: Gasu_55180, Gasu_51920, Gasu_34520, Gasu_29840, Gasu_01050, Gasu_04650, Gasu_00270, Gasu_63700, Gasu_60820, Gasu_43210, Gasu_00840, Gasu_48130
Mixed, incl. Phosphoglycerate kinase, and Glyceraldehyde-3-phosphate dehydrogenase, type I: Gasu_34520, Gasu_29840, Gasu_04650, Gasu_43210, Gasu_00840
NADPH regeneration, and Alpha-D-phosphohexomutase, alpha/beta/alpha domain III: Gasu_43900, Gasu_26320, Gasu_18200, Gasu_15770, Gasu_42750, Gasu_04100, Gasu_00860, Gasu_51780, Gasu_46540, Gasu_37650, Gasu_46280, Gasu_28550, Gasu_14260, Gasu_11820, Gasu_08170, Gasu_02740, Gasu_02840
NADPH regeneration: Gasu_43900, Gasu_18200, Gasu_15770, Gasu_42750, Gasu_04100, Gasu_46540, Gasu_37650, Gasu_02840
